Organism: Homo sapiens
Evidence: text mining, prediction, high-throughput screens or automatic expansion of pathway diagrams; not curated as such by hand

Text-mined or predicted regulation:
- HIF1A (Hypoxia-inducible factor 1-alpha) regulates transcription of [this gene product] [HTRIdb, PAZAR, DoRothEA confidence D; PMID 19828020]
- Transcription factors without a cited paper, each regulates transcription of [this gene product]: CEBPA, EGR1, ETS1, HNF4A, STAT1, TFAP2C [PAZAR, DoRothEA confidence D]

Target: ZNHIT1
Identifier: O43257
Protein name: Zinc finger HIT domain-containing protein 1